# Chloroalkane and chloroalkene degradation - Thermatribacter velox
KEGG pathway tvx00625
Organism: Thermatribacter velox (Prokaryotes > Bacteria > Atribacterota > Thermatribacter)
Derived from the reference map by orthology, which does not show that the pathway is active here.
Only part of this genome's gene assignments is listed here.
Class: Metabolism > Xenobiotics biodegradation and metabolism

Reactions:
  trans-3-Chloro-2-propene-1-ol => trans-3-Chloroallyl aldehyde. trans-3-Chloro-2-propene-1-ol + NAD+ <=> trans-3-Chloroallyl aldehyde + NADH + H+ (R05233, EC 1.1.1.1). Catalysed by alcohol dehydrogenase, propanol-preferring: QBE54_10320.
  cis-3-Chloro-2-propene-1-ol => cis-3-Chloroallyl aldehyde. cis-3-Chloro-2-propene-1-ol + NAD+ <=> cis-3-Chloroallyl aldehyde + NADH + H+ (R05234, EC 1.1.1.1). Catalysed by alcohol dehydrogenase, propanol-preferring: QBE54_10320.
